Cysteine biosynthesis I

Organism: Nelumbo nucifera
Source: Plant Reactome R-NNU-1119331; GO: L-cysteine biosynthetic process (GO:0019344)

Inferred computationally, by protein orthology, from the curated rice pathway; names of forms and residue numbers follow that pathway's proteins.

Parent pathway: Amino acid biosynthesis

Steps in order:

(1) Serine O-acetyltransferase
L-Ser + Ac-CoA -> OAcSer + CoA-SH
Compartment: cytosol
Enzyme or catalyst: Homologues of serine acetyltransferase protein (LOC_OS01G52260.1), L-serine O-acetyltransferase activity (EC 2.3.1.30)
Where:
  L-Ser = L-serine zwitterion
  Ac-CoA = acetyl-CoA(4-)
  OAcSer = O-acetyl-L-serine
  CoA-SH = coenzyme A(4-)
  Homologues of serine acetyltransferase protein (LOC_OS01G52260.1) = any of NNU_16800-RA, NNU_12011-RA
Leads to: step 2

(2) Cysteine synthase
OAcSer + H2S -> L-Cys + CH3COO-
Compartment: cytosol
Enzyme or catalyst: Homologues of cysteine synthase (LOC_OS03G53650.1), cysteine synthase activity (EC 2.5.1.47)
Where:
  H2S = hydrosulfide
  L-Cys = L-cysteine zwitterion
  CH3COO- = acetic acid
  Homologues of cysteine synthase (LOC_OS03G53650.1) = any of NNU_06252-RA, NNU_06711-RA

Participating genes (4): NNU_06252-RA, NNU_06711-RA, NNU_12011-RA, NNU_16800-RA